MapMan bin: Protein homeostasis > proteolysis > serine-type peptidase activities > mitochondrion Clp-type protease complex > proteolytic component ClpP2
Species: Trifolium pratense
Database: MapMan bin assignment (PLAZA 5.0)
Identifier: 19.4.2.8.1
Parent bin: Protein homeostasis > proteolysis > serine-type peptidase activities > mitochondrion Clp-type protease complex

Genes assigned to this bin (1):
- TPR.G37681
